One subsystem of EMBL GEMs Pacificimonas flava JLT2015, a genome-scale metabolic model of Pacificimonas flava JLT2015: 3 reactions and 2 genes.
The model file names no subsystems; reactions are grouped by the subsystem or pathway that their identifiers have in BiGG, VMH, KEGG or MetaCyc, so a group may be only a fragment of its pathway.

reaction | equation | compartment | EC | gene rule | PMID
2-oxoglutarate synthase (rev) | 2-Oxoglutarate + CoA + H+ + Oxidized ferredoxin → CO2 + Succinyl-CoA + Reduced ferredoxin | cytosol | 1.2.7.3 | - | -
Pyruvate dehydrogenase (dihydrolipoamide dehydrogenase) reversible | NAD+ + Dihydrolipoamide → H+ + NADH + Lipoamide | cytosol | 1.8.1.4 | WP_008603462.1 | -
Oxoglutarate dehydrogenase (lipoamide) | 2-Oxoglutarate + H+ + Lipoamide ⇌ CO2 + S Succinyldihydrolipoamide | cytosol | 1.2.4.2 | WP_008601989.1 | -

Subsystem: TCA cycle